Organism: Microbotryum intermedium. Proteins placed by automatic annotation (unreviewed entries).

Other members. Genes: BQ2448_2824 (A0A238FJH9), BQ2448_8085 (A0A238FTN2)

Pathway: protein neddylation (protein modification) in Microbotryum intermedium.
